Polyketide sugar unit biosynthesis - Streptomyces marincola
KEGG pathway smao00523
Organism: Streptomyces marincola (Prokaryotes > Bacteria > Actinomycetota > Streptomyces)
Genes are placed on KEGG's reference pathway by orthology. The organism may not use every step.
Class: Metabolism > Metabolism of terpenoids and polyketides

[dTDP-L-mycarose biosynthesis (module M00798, partly present)]
(1) dTDP-4-oxo-6-deoxy-D-glucose => dTDP-3,4-dioxo-2,6-dideoxy-D-glucose. dTDP-4-oxo-6-deoxy-D-glucose <=> dTDP-3,4-dioxo-2,6-dideoxy-D-glucose + H2O (R05518, EC 4.2.1.159). Catalysed by dTDP-4-dehydro-6-deoxy-alpha-D-glucopyranose 2,3-dehydratase: CAG99_12095.
(2) dTDP-3,4-dioxo-2,6-dideoxy-D-glucose => dTDP-4-oxo-2,6-dideoxy-D-allose. Reaction R11051. No gene is listed for this step.
(3) dTDP-4-oxo-2,6-dideoxy-D-allose => dTDP-3-methyl-4-oxo-2,6-dideoxy-D-glucose. Reaction R08933. No gene is listed for this step.
(4) dTDP-3-methyl-4-oxo-2,6-dideoxy-D-glucose <=> dTDP-3-methyl-4-oxo-2,6-dideoxy-L-allose (R08934, EC 5.1.3.-). Catalysed by 5-epimerase: CAG99_12115.
(5) dTDP-3-methyl-4-oxo-2,6-dideoxy-L-allose => dTDP-L-mycarose. dTDP-3-methyl-4-oxo-2,6-dideoxy-L-allose + NADPH + H+ <=> dTDP-L-mycarose + NADP+ (R06436, EC 1.1.1.-). Catalysed by dTDP-4-keto-6-deoxy-L-hexose 4-reductase: CAG99_12100.

[dTDP-L-megosamine biosynthesis (module M00800, partly present)]
(1) dTDP-4-oxo-6-deoxy-D-glucose => dTDP-3,4-dioxo-2,6-dideoxy-D-glucose. Reaction R05518 (CAG99_12095), as in step 1 of module M00798.
(2) dTDP-3,4-dioxo-2,6-dideoxy-D-glucose => dTDP-3-amino-2,3,6-trideoxy-4-keto-D-glucose. dTDP-3,4-dioxo-2,6-dideoxy-D-glucose + L-Glutamate <=> dTDP-3-amino-2,3,6-trideoxy-4-keto-D-glucose + 2-Oxoglutarate (R06631, EC 2.6.1.-). Catalysed by dTDP-3-amino-2,3,6-trideoxy-4-keto-D-glucose/dTDP-3-amino-3,4,6-trideoxy-alpha-D-glucose/dTDP-2,6-dideoxy-D-kanosamine transaminase: CAG99_12110.
(3) dTDP-3-amino-2,3,6-trideoxy-4-keto-D-glucose => dTDP-3-N,N-dimethylamino-2,3,6-trideoxy-4-keto-D-glucose. Reaction R11045. No gene is listed for this step.
(4) dTDP-3-N,N-dimethylamino-2,3,6-trideoxy-4-keto-D-glucose <=> dTDP-3-N,N-dimethylamino-4-oxo-2,3,6-trideoxy-L-allose (R11046, EC 5.1.3.-). Catalysed by 5-epimerase: CAG99_12115.
(5) dTDP-3-N,N-dimethylamino-4-oxo-2,3,6-trideoxy-L-allose => dTDP-L-megosamine. Reaction R11047. No gene is listed for this step.

[dTDP-L-Rha biosynthesis, Glc-1P => dTDP-L-Rha (module M00793, partly present)]
(1) D-Glucose 1-phosphate => dTDP-glucose. dTTP + D-Glucose 1-phosphate <=> Diphosphate + dTDP-glucose (R02328, EC 2.7.7.24). Catalysed by glucose-1-phosphate thymidylyltransferase: CAG99_12155.
(2) dTDP-glucose => dTDP-4-oxo-6-deoxy-D-glucose. dTDP-glucose <=> dTDP-4-oxo-6-deoxy-D-glucose + H2O (R06513, EC 4.2.1.46). Catalysed by dTDP-glucose 4,6-dehydratase: CAG99_02155, CAG99_12160, CAG99_19620.
(3) dTDP-4-oxo-6-deoxy-D-glucose => dTDP-4-dehydro-beta-L-rhamnose. Reaction R06514. No gene is listed for this step.
(4) dTDP-4-dehydro-beta-L-rhamnose => dTDP-L-rhamnose. Reaction R02777. No gene is listed for this step.

[Further reactions]
dTDP-4-oxo-2,6-dideoxy-D-allose <=> dTDP-4-oxo-2,6-dideoxy-L-mannose (R06433, EC 5.1.3.-). Catalysed by 5-epimerase: CAG99_12115.
dTDP-3-oxo-4,6-dideoxy-D-glucose => dTDP-3-amino-3,4,6-trideoxy-D-glucose. dTDP-3-oxo-4,6-dideoxy-D-glucose + L-Glutamate <=> dTDP-3-amino-3,4,6-trideoxy-D-glucose + 2-Oxoglutarate (R06426, EC 2.6.1.106). Catalysed by dTDP-3-amino-2,3,6-trideoxy-4-keto-D-glucose/dTDP-3-amino-3,4,6-trideoxy-alpha-D-glucose/dTDP-2,6-dideoxy-D-kanosamine transaminase: CAG99_12110.
dTDP-3-oxo-2,6-dideoxy-D-glucose <=> dTDP-2,6-dideoxy-D-kanosamine (R08928). Catalysed by dTDP-3-amino-2,3,6-trideoxy-4-keto-D-glucose/dTDP-3-amino-3,4,6-trideoxy-alpha-D-glucose/dTDP-2,6-dideoxy-D-kanosamine transaminase: CAG99_12110.
dTDP-3-amino-3,6-dideoxy-D-glucose => dTDP-D-mycaminose. dTDP-3-amino-3,6-dideoxy-D-glucose + 2 S-Adenosyl-L-methionine <=> dTDP-D-mycaminose + 2 S-Adenosyl-L-homocysteine + 2 H+ (R06439, EC 2.1.1.235). Catalysed by dTDP-3-amino-3,6-dideoxy-alpha-D-glucopyranose N,N-dimethyltransferase: CAG99_12105.
dTDP-6-deoxy-beta-L-talose <=> dTDP-L-rhamnose (R10279, EC 5.1.3.25). Catalysed by dTDP-L-rhamnose 4-epimerase: CAG99_22965.
